Organism: Salix purpurea
Source: PlantRegMap
Method: promoter scan with the factor's binding motif, no further support

Genes with the motif in their promoter (467):
SapurV1A.0023s0420, SapurV1A.2522s0030, SapurV1A.0062s0120, SapurV1A.0039s0120, SapurV1A.0086s0110, SapurV1A.3089s0030, SapurV1A.0733s0080, SapurV1A.0253s0150, SapurV1A.0019s0180, SapurV1A.0786s0080, SapurV1A.0718s0080, SapurV1A.1228s0040, SapurV1A.0807s0020, SapurV1A.0036s0210, SapurV1A.0077s0350, SapurV1A.0445s0010, SapurV1A.0215s0170, SapurV1A.0065s0500, SapurV1A.0608s0120, SapurV1A.0429s0340, SapurV1A.1370s0060, SapurV1A.0784s0140, SapurV1A.0517s0210, SapurV1A.0108s0080, SapurV1A.0060s0080,
SapurV1A.0142s0360, SapurV1A.0174s0300, SapurV1A.0179s0350, SapurV1A.0098s0160, SapurV1A.0205s0360, SapurV1A.0426s0050, SapurV1A.0220s0070, SapurV1A.0857s0150, SapurV1A.1320s0080, SapurV1A.0155s0060, SapurV1A.0025s0910, SapurV1A.0961s0150, SapurV1A.0036s0380, SapurV1A.0346s0100, SapurV1A.0179s0050, SapurV1A.1374s0010, SapurV1A.1179s0080, SapurV1A.2542s0030, SapurV1A.0275s0030, SapurV1A.1189s0010, SapurV1A.1674s0010, SapurV1A.0961s0040, SapurV1A.0759s0050, SapurV1A.2798s0010, SapurV1A.1450s0060,
SapurV1A.0249s0230, SapurV1A.1564s0010, SapurV1A.0029s0580, SapurV1A.2016s0030, SapurV1A.0005s0280, SapurV1A.0544s0020, SapurV1A.0020s0160, SapurV1A.0102s0410, SapurV1A.0298s0170, SapurV1A.0806s0060, SapurV1A.0010s0420, SapurV1A.0234s0050, SapurV1A.0256s0120, SapurV1A.3058s0040, SapurV1A.1624s0010, SapurV1A.0001s1690, SapurV1A.1491s0060, SapurV1A.0176s0060, SapurV1A.2182s0020, SapurV1A.0018s0200, SapurV1A.0771s0030, SapurV1A.0094s0530, SapurV1A.0017s0590, SapurV1A.0723s0090, SapurV1A.1648s0010,
SapurV1A.0411s0090, SapurV1A.0158s0380, SapurV1A.2286s0050, SapurV1A.0536s0040, SapurV1A.0013s0760, SapurV1A.0683s0030, SapurV1A.0632s0050, SapurV1A.0881s0050, SapurV1A.2003s0020, SapurV1A.0229s0280, SapurV1A.0614s0100, SapurV1A.0642s0070, SapurV1A.0415s0010, SapurV1A.0035s0550, SapurV1A.0424s0190, SapurV1A.0015s0170, SapurV1A.0016s1030, SapurV1A.0871s0110, SapurV1A.0091s0250, SapurV1A.0517s0200, SapurV1A.0477s0160, SapurV1A.0091s0190, SapurV1A.0372s0070, SapurV1A.0039s0110, SapurV1A.0306s0110,
SapurV1A.0202s0040, SapurV1A.0579s0090, SapurV1A.0172s0370, SapurV1A.1366s0030, SapurV1A.0347s0250, SapurV1A.0757s0080, SapurV1A.0049s0380, SapurV1A.3320s0010, SapurV1A.0001s2950, SapurV1A.0053s0010, SapurV1A.0017s1080, SapurV1A.0033s0730, SapurV1A.0130s0230, SapurV1A.1026s0090, SapurV1A.0365s0010, SapurV1A.0033s0200, SapurV1A.4861s0020, SapurV1A.0586s0150, SapurV1A.0230s0210, SapurV1A.0094s0160, SapurV1A.0054s0410, SapurV1A.1485s0030, SapurV1A.0679s0010, SapurV1A.0828s0010, SapurV1A.0159s0150,
SapurV1A.0584s0100, SapurV1A.0423s0240, SapurV1A.2206s0010, SapurV1A.0429s0330, SapurV1A.0559s0090, SapurV1A.0048s0480, SapurV1A.1686s0040, SapurV1A.0008s0960, SapurV1A.3163s0010, SapurV1A.0054s0240, SapurV1A.1516s0010, SapurV1A.0021s0190, SapurV1A.0001s2930, SapurV1A.2117s0020, SapurV1A.1144s0070, SapurV1A.0464s0210, SapurV1A.1121s0070, SapurV1A.0228s0320, SapurV1A.0070s0520, SapurV1A.0295s0250, SapurV1A.1225s0060, SapurV1A.1065s0040, SapurV1A.0574s0250, SapurV1A.0031s0250, SapurV1A.0182s0020,
SapurV1A.0704s0110, SapurV1A.1993s0020, SapurV1A.2385s0040, SapurV1A.0140s0290, SapurV1A.0896s0050, SapurV1A.1085s0110, SapurV1A.0557s0280, SapurV1A.0498s0250, SapurV1A.1839s0050, SapurV1A.1212s0150, SapurV1A.0043s0720, SapurV1A.0012s0880, SapurV1A.1790s0010, SapurV1A.1447s0030, SapurV1A.3015s0020, SapurV1A.1235s0010, SapurV1A.0381s0120, SapurV1A.0001s1600, SapurV1A.0676s0160, SapurV1A.1808s0010, SapurV1A.0041s0650, SapurV1A.0001s0730, SapurV1A.0074s0210, SapurV1A.0926s0010, SapurV1A.0014s0620,
SapurV1A.0097s0110, SapurV1A.0009s0490, SapurV1A.0676s0060, SapurV1A.1065s0120, SapurV1A.1256s0030, SapurV1A.0620s0130, SapurV1A.0581s0130, SapurV1A.3258s0010, SapurV1A.0109s0160, SapurV1A.1040s0020, SapurV1A.0314s0100, SapurV1A.0166s0230, SapurV1A.2601s0020, SapurV1A.0089s0080, SapurV1A.1112s0070, SapurV1A.0023s0860, SapurV1A.0048s0250, SapurV1A.0004s0400, SapurV1A.1847s0040, SapurV1A.0461s0010, SapurV1A.0368s0160, SapurV1A.0449s0090, SapurV1A.0073s0310, SapurV1A.4349s0010, SapurV1A.0337s0100,
SapurV1A.0966s0030, SapurV1A.0225s0020, SapurV1A.3907s0020, SapurV1A.0161s0310, SapurV1A.0394s0150, SapurV1A.0678s0080, SapurV1A.0045s0510, SapurV1A.0069s0220, SapurV1A.0690s0010, SapurV1A.0006s1050, SapurV1A.0619s0030, SapurV1A.0237s0480, SapurV1A.5285s0010, SapurV1A.0118s0550, SapurV1A.0083s0010, SapurV1A.0077s0210, SapurV1A.0025s0740, SapurV1A.3115s0010, SapurV1A.0110s0390, SapurV1A.0957s0130, SapurV1A.1287s0060, SapurV1A.2121s0010, SapurV1A.4879s0010, SapurV1A.0530s0110, SapurV1A.0146s0050,
SapurV1A.1105s0110, SapurV1A.0044s0650, SapurV1A.0497s0080, SapurV1A.1338s0050, SapurV1A.0598s0140, SapurV1A.0486s0010, SapurV1A.0741s0070, SapurV1A.0941s0010, SapurV1A.0149s0040, SapurV1A.0152s0430, SapurV1A.0051s0270, SapurV1A.0988s0050, SapurV1A.1150s0170, SapurV1A.0015s0520, SapurV1A.1545s0070, SapurV1A.0943s0010, SapurV1A.0849s0020, SapurV1A.0548s0020, SapurV1A.0621s0120, SapurV1A.0841s0020, SapurV1A.0006s1490, SapurV1A.0263s0070, SapurV1A.0085s0590, SapurV1A.0002s0730, SapurV1A.0007s0460,
SapurV1A.0114s0560, SapurV1A.0166s0120, SapurV1A.1544s0030, SapurV1A.0217s0070, SapurV1A.0254s0150, SapurV1A.0311s0180, SapurV1A.0536s0030, SapurV1A.0400s0060, SapurV1A.0527s0240, SapurV1A.0517s0090, SapurV1A.0078s0010, SapurV1A.8227s0010, SapurV1A.2062s0020, SapurV1A.1017s0040, SapurV1A.1092s0040, SapurV1A.2057s0010, SapurV1A.0254s0100, SapurV1A.0958s0070, SapurV1A.0558s0110, SapurV1A.0122s0150, SapurV1A.0101s0280, SapurV1A.0423s0040, SapurV1A.0230s0200, SapurV1A.0361s0300, SapurV1A.0174s0120,
SapurV1A.0035s0620, SapurV1A.0216s0130, SapurV1A.0202s0270, SapurV1A.0808s0170, SapurV1A.0845s0050, SapurV1A.0019s0750, SapurV1A.0020s0510, SapurV1A.0339s0070, SapurV1A.0596s0020, SapurV1A.1925s0040, SapurV1A.1449s0020, SapurV1A.0029s0510, SapurV1A.0607s0250, SapurV1A.0708s0110, SapurV1A.0534s0140, SapurV1A.0589s0170, SapurV1A.0001s0950, SapurV1A.0698s0090, SapurV1A.0114s0200, SapurV1A.1318s0040, SapurV1A.1002s0050, SapurV1A.0980s0020, SapurV1A.1836s0030, SapurV1A.1022s0100, SapurV1A.0676s0150,
SapurV1A.0429s0360, SapurV1A.1506s0040, SapurV1A.0369s0380, SapurV1A.0616s0100, SapurV1A.0367s0330, SapurV1A.1240s0060, SapurV1A.3429s0010, SapurV1A.0002s0950, SapurV1A.0456s0030, SapurV1A.1209s0030, SapurV1A.0264s0250, SapurV1A.1150s0060, SapurV1A.0978s0070, SapurV1A.0696s0010, SapurV1A.0277s0020, SapurV1A.1272s0030, SapurV1A.1204s0030, SapurV1A.1213s0020, SapurV1A.0075s0040, SapurV1A.0517s0190, SapurV1A.0004s1170, SapurV1A.2659s0020, SapurV1A.0574s0130, SapurV1A.8169s0010, SapurV1A.0050s0170,
SapurV1A.0383s0110, SapurV1A.2805s0010, SapurV1A.0163s0380, SapurV1A.0175s0130, SapurV1A.0362s0260, SapurV1A.0152s0450, SapurV1A.0016s0830, SapurV1A.0094s0310, SapurV1A.3909s0020, SapurV1A.0258s0020, SapurV1A.0220s0400, SapurV1A.0690s0190, SapurV1A.0177s0150, SapurV1A.0418s0200, SapurV1A.0858s0090, SapurV1A.4827s0010, SapurV1A.0705s0080, SapurV1A.0703s0050, SapurV1A.4759s0020, SapurV1A.0576s0140, SapurV1A.0142s0280, SapurV1A.0058s0330, SapurV1A.1030s0100, SapurV1A.0606s0140, SapurV1A.0784s0150,
SapurV1A.0081s0440, SapurV1A.0827s0070, SapurV1A.0006s0400, SapurV1A.0345s0030, SapurV1A.1961s0030, SapurV1A.0124s0200, SapurV1A.0503s0060, SapurV1A.0602s0150, SapurV1A.0006s0150, SapurV1A.0391s0170, SapurV1A.4004s0010, SapurV1A.0012s0820, SapurV1A.0298s0230, SapurV1A.0012s0510, SapurV1A.0010s1180, SapurV1A.1896s0010, SapurV1A.0351s0050, SapurV1A.0023s0180, SapurV1A.0092s0410, SapurV1A.0070s0130, SapurV1A.1133s0050, SapurV1A.0021s0760, SapurV1A.0012s0360, SapurV1A.0459s0120, SapurV1A.0403s0020,
SapurV1A.2084s0030, SapurV1A.0044s0150, SapurV1A.0763s0010, SapurV1A.0374s0030, SapurV1A.0273s0040, SapurV1A.0311s0140, SapurV1A.0399s0140, SapurV1A.0034s0050, SapurV1A.0845s0180, SapurV1A.0441s0150, SapurV1A.1660s0030, SapurV1A.1256s0020, SapurV1A.3311s0010, SapurV1A.1286s0070, SapurV1A.0456s0100, SapurV1A.0152s0440, SapurV1A.1408s0030, SapurV1A.0091s0180, SapurV1A.2268s0060, SapurV1A.0106s0410, SapurV1A.0580s0190, SapurV1A.0298s0220, SapurV1A.0113s0370, SapurV1A.0172s0100, SapurV1A.0095s0580,
SapurV1A.0231s0040, SapurV1A.0035s0350, SapurV1A.1485s0020, SapurV1A.2723s0030, SapurV1A.0156s0160, SapurV1A.0703s0160, SapurV1A.0220s0430, SapurV1A.0250s0360, SapurV1A.1084s0030, SapurV1A.0107s0070, SapurV1A.5628s0010, SapurV1A.2913s0030, SapurV1A.0198s0010, SapurV1A.0001s0810, SapurV1A.0147s0400, SapurV1A.0825s0160, SapurV1A.0524s0040, SapurV1A.1272s0050, SapurV1A.1253s0050, SapurV1A.0172s0140, SapurV1A.0015s0740, SapurV1A.0134s0320, SapurV1A.1813s0030, SapurV1A.1210s0080, SapurV1A.1449s0030,
SapurV1A.0383s0010, SapurV1A.0441s0140, SapurV1A.0392s0050, SapurV1A.0542s0200, SapurV1A.0096s0130, SapurV1A.0131s0420, SapurV1A.1830s0020, SapurV1A.0808s0060, SapurV1A.0878s0060, SapurV1A.0877s0020, SapurV1A.0211s0250, SapurV1A.0973s0110, SapurV1A.0022s0590, SapurV1A.0152s0420, SapurV1A.0055s0170, SapurV1A.0439s0190, SapurV1A.0001s0210, SapurV1A.0550s0110, SapurV1A.0176s0470, SapurV1A.0284s0110, SapurV1A.0500s0030, SapurV1A.0558s0070, SapurV1A.0045s0690, SapurV1A.0860s0040, SapurV1A.1185s0030,
SapurV1A.0061s0720, SapurV1A.0024s0330, SapurV1A.0004s0420, SapurV1A.0686s0040, SapurV1A.2385s0030, SapurV1A.0217s0080, SapurV1A.0001s0250, SapurV1A.1262s0060, SapurV1A.1137s0020, SapurV1A.0221s0200, SapurV1A.3735s0030, SapurV1A.1258s0060, SapurV1A.0200s0300, SapurV1A.0003s0430, SapurV1A.0586s0190, SapurV1A.0004s0430, SapurV1A.4018s0010

Regulon: SapurV1A.0176s0500 targets
